Pathway: Arginine biosynthesis - Brevundimonas vitis
KEGG pathway bvit00220
Organism: Brevundimonas vitis (Prokaryotes > Bacteria > Alphaproteobacteria > Brevundimonas)
Derived from the reference map by orthology, which does not show that the pathway is active here.
Class: Metabolism > Amino acid metabolism

## Ornithine biosynthesis, glutamate => ornithine (module M00028, complete in this genome)
Step 1: L-Glutamate => N-Acetyl-L-glutamate. Acetyl-CoA + L-Glutamate <=> CoA + N-Acetyl-L-glutamate (R00259, EC 2.3.1.1). Catalysed by glutamate N-acetyltransferase / amino-acid N-acetyltransferase: argJ (JIP62_09355).
Step 2: N-Acetyl-L-glutamate => N-Acetyl-L-glutamate 5-phosphate. ATP + N-Acetyl-L-glutamate <=> ADP + N-Acetyl-L-glutamate 5-phosphate (R02649, EC 2.7.2.8). Catalysed by acetylglutamate kinase: argB (JIP62_11830).
Step 3: N-Acetyl-L-glutamate 5-phosphate => N-Acetyl-L-glutamate 5-semialdehyde. N-Acetyl-L-glutamate 5-semialdehyde + Orthophosphate + NADP+ <=> N-Acetyl-L-glutamate 5-phosphate + NADPH + H+ (R03443, EC 1.2.1.38). Catalysed by N-acetyl-gamma-glutamyl-phosphate reductase: argC (JIP62_03065).
Step 4: N-Acetyl-L-glutamate 5-semialdehyde => N-Acetylornithine. N-Acetylornithine + 2-Oxoglutarate <=> N-Acetyl-L-glutamate 5-semialdehyde + L-Glutamate (R02283, EC 2.6.1.11). Catalysed by acetylornithine/N-succinyldiaminopimelate aminotransferase: JIP62_11360.
Step 5: N-Acetylornithine <=> L-Ornithine. N-Acetylornithine + L-Glutamate <=> L-Ornithine + N-Acetyl-L-glutamate (R02282, EC 2.3.1.35). Catalysed by glutamate N-acetyltransferase / amino-acid N-acetyltransferase: argJ.

## Arginine biosynthesis, ornithine => arginine (module M00844, complete in this genome)
Step 1: Carbamoyl phosphate + L-Ornithine => L-Citrulline. Carbamoyl phosphate + L-Ornithine <=> Orthophosphate + L-Citrulline (R01398, EC 2.1.3.3). Catalysed by ornithine carbamoyltransferase: argF (JIP62_11355).
Step 2: L-Citrulline + L-Aspartate => N-(L-Arginino)succinate. ATP + L-Citrulline + L-Aspartate <=> AMP + Diphosphate + N-(L-Arginino)succinate (R01954, EC 6.3.4.5). Catalysed by argininosuccinate synthase: JIP62_09680.
Step 3: N-(L-Arginino)succinate => L-Arginine + Fumarate. N-(L-Arginino)succinate <=> Fumarate + L-Arginine (R01086, EC 4.3.2.1). Catalysed by argininosuccinate lyase: argH (JIP62_06885).

## Ornithine-ammonia cycle (module M00978, partly present)
Step 1: Ammonia => L-Glutamine. ATP + L-Glutamate + Ammonia <=> ADP + Orthophosphate + L-Glutamine (R00253, EC 6.3.1.2). Catalysed by glutamine synthetase: glnA (JIP62_03735).
Step 2: L-Glutamine => Carbamoyl phosphate. 2 ATP + L-Glutamine + HCO3- + H2O <=> 2 ADP + Orthophosphate + L-Glutamate + Carbamoyl phosphate (R00575, EC 6.3.5.5). Catalysed by carbamoyl-phosphate synthase large subunit: carB (JIP62_10800); carbamoyl-phosphate synthase small subunit: carA (JIP62_10840).
Step 3: Carbamoyl phosphate => L-Citrulline. Reaction R01398 (argF), as in step 1 of module M00844.
Step 4: L-Citrulline => N-(L-Arginino)succinate. Reaction R01954 (JIP62_09680), as in step 2 of module M00844.
Step 5: N-(L-Arginino)succinate => L-Arginine. Reaction R01086 (argH), as in step 3 of module M00844.
Step 6: L-Arginine => CO2 + Ammonia. Reaction R13308. No gene is listed for this step.

## Further reactions
- L-Glutamate <=> Ammonia. L-Glutamate + NAD+ + H2O <=> 2-Oxoglutarate + Ammonia + NADH + H+ (R00243, EC 1.4.1.2). Catalysed by glutamate dehydrogenase: JIP62_08720.
- L-Glutamine => Ammonia. L-Glutamine + H2O <=> L-Glutamate + Ammonia (R00256, EC 3.5.1.2, 6.3.5.5). Catalysed by carbamoyl-phosphate synthase large subunit: carB; carbamoyl-phosphate synthase small subunit: carA; phosphoribosylformylglycinamidine synthase subunit PurQ / glutaminase: purQ (JIP62_05350).
- 2-Oxoglutarate => L-Glutamate. L-Aspartate + 2-Oxoglutarate <=> Oxaloacetate + L-Glutamate (R00355, EC 2.6.1.1). Catalysed by aspartate aminotransferase: JIP62_14630.

## Compounds on the reference map, across all species
CO2; Ammonia; L-Glutamate; 2-Oxoglutarate; L-Aspartate; L-Arginine; L-Glutamine; L-Ornithine; Urea; Fumarate; Carbamoyl phosphate; L-Citrulline; N-Acetylornithine; N-Acetyl-L-glutamate; Urea-1-carboxylate; N-Acetyl-L-glutamate 5-semialdehyde; N-(L-Arginino)succinate; N-Acetyl-L-glutamate 5-phosphate; N-Acetyl-L-citrulline; LysW-L-glutamate; LysW-L-glutamyl 5-phosphate; LysW-L-glutamate 5-semialdehyde; LysW-L-ornithine

## Modules complete in this genome
- Ornithine biosynthesis, glutamate => ornithine (M00028)
- Arginine biosynthesis, ornithine => arginine (M00844)

## Related pathways
- Citrate cycle (TCA cycle); Pyrimidine metabolism; Alanine, aspartate and glutamate metabolism; Arginine and proline metabolism; D-Amino acid metabolism; Nitrogen metabolism
